Organism: Hymenobacter gelipurpurascens. Proteins placed by automatic annotation (unreviewed entries).

Sub-pathway: N(2)-acetyl-L-ornithine from L-glutamate
Step 2 of 4: acetylglutamate kinase (EC 2.7.2.8). Genes: argB (SAMN06265337_3381, A0A212UDV7)
  N-acetyl-L-glutamate + ATP = N-acetyl-L-glutamyl 5-phosphate + ADP [RHEA:14629]
Step 3 of 4: N-acetyl-gamma-glutamyl-phosphate reductase (EC 1.2.1.38). Genes: argC (SAMN06265337_3384, A0A212UDW4)
  N-acetyl-L-glutamate 5-semialdehyde + phosphate + NADP(+) = N-acetyl-L-glutamyl 5-phosphate + NADPH + H(+) [RHEA:21588]

Sub-pathway: carbamoyl phosphate from bicarbonate
Step 1 of 1: carbamoyl-phosphate synthase (glutamine-hydrolyzing) (EC 6.3.5.5). Genes: carA (SAMN06265337_3387, A0A212UEA5)
  hydrogencarbonate + L-glutamine + 2 ATP + H2O = carbamoyl phosphate + L-glutamate + 2 ADP + phosphate + 2 H(+) [RHEA:18633]
  L-glutamine + H2O = L-glutamate + NH4(+) [RHEA:15889]

Sub-pathway: L-arginine from L-ornithine and carbamoyl phosphate
Step 3 of 3: argininosuccinate lyase (EC 4.3.2.1). Genes: SAMN06265337_3378 (A0A212UE08)
  2-(N(omega)-L-arginino)succinate = fumarate + L-arginine [RHEA:24020]

Not placed at a step:
Member: N-succinylornithine carbamoyltransferase (EC 2.1.3.11). Genes: argF' (SAMN06265337_3392, A0A212UDX6)
  N(2)-succinyl-L-ornithine + carbamoyl phosphate = N(2)-succinyl-L-citrulline + phosphate + H(+) [RHEA:25884]
Other members. Genes: SAMN06265337_3383 (A0A212UE20)

Pathway: L-arginine biosynthesis (amino-acid biosynthesis) in Hymenobacter gelipurpurascens.
